Pathway: Arginine biosynthesis - Variovorax boronicumulans
KEGG pathway vbo00220
Organism: Variovorax boronicumulans (Prokaryotes > Bacteria > Betaproteobacteria > Variovorax)
Derived from the reference map by orthology, which does not show that the pathway is active here.
Class: Metabolism > Amino acid metabolism

## Ornithine biosynthesis, glutamate => ornithine (module M00028, complete in this genome)
Step 1: L-Glutamate => N-Acetyl-L-glutamate. Acetyl-CoA + L-Glutamate <=> CoA + N-Acetyl-L-glutamate (R00259, EC 2.3.1.1). Catalysed by glutamate N-acetyltransferase / amino-acid N-acetyltransferase: CKY39_06925; amino-acid N-acetyltransferase: CKY39_18230; N-acetylglutamate synthase: CKY39_00080.
Step 2: N-Acetyl-L-glutamate => N-Acetyl-L-glutamate 5-phosphate. ATP + N-Acetyl-L-glutamate <=> ADP + N-Acetyl-L-glutamate 5-phosphate (R02649, EC 2.7.2.8). Catalysed by acetylglutamate kinase: argB (CKY39_03940).
Step 3: N-Acetyl-L-glutamate 5-phosphate => N-Acetyl-L-glutamate 5-semialdehyde. N-Acetyl-L-glutamate 5-semialdehyde + Orthophosphate + NADP+ <=> N-Acetyl-L-glutamate 5-phosphate + NADPH + H+ (R03443, EC 1.2.1.38). Catalysed by N-acetyl-gamma-glutamyl-phosphate reductase: argC (CKY39_32480).
Step 4: N-Acetyl-L-glutamate 5-semialdehyde => N-Acetylornithine. N-Acetylornithine + 2-Oxoglutarate <=> N-Acetyl-L-glutamate 5-semialdehyde + L-Glutamate (R02283, EC 2.6.1.11). Catalysed by acetylornithine/N-succinyldiaminopimelate aminotransferase: CKY39_25435.
Step 5: N-Acetylornithine => L-Ornithine. N-Acetylornithine + H2O <=> Acetate + L-Ornithine (R00669, EC 3.5.1.16). Catalysed by acetylornithine deacetylase: argE (CKY39_01875), argE (CKY39_17870). Alternatively: N-Acetylornithine + L-Glutamate <=> L-Ornithine + N-Acetyl-L-glutamate (R02282, EC 2.3.1.35). Catalysed by glutamate N-acetyltransferase / amino-acid N-acetyltransferase: CKY39_06925.

## Arginine biosynthesis, ornithine => arginine (module M00844, complete in this genome)
Step 1: Carbamoyl phosphate + L-Ornithine => L-Citrulline. Carbamoyl phosphate + L-Ornithine <=> Orthophosphate + L-Citrulline (R01398, EC 2.1.3.3). Catalysed by ornithine carbamoyltransferase: argF (CKY39_25440).
Step 2: L-Citrulline + L-Aspartate => N-(L-Arginino)succinate. ATP + L-Citrulline + L-Aspartate <=> AMP + Diphosphate + N-(L-Arginino)succinate (R01954, EC 6.3.4.5). Catalysed by argininosuccinate synthase: CKY39_24660.
Step 3: N-(L-Arginino)succinate => L-Arginine + Fumarate. N-(L-Arginino)succinate <=> Fumarate + L-Arginine (R01086, EC 4.3.2.1). Catalysed by argininosuccinate lyase: argH (CKY39_25995).

## Ornithine-ammonia cycle (module M00978, partly present)
Step 1: Ammonia => L-Glutamine. ATP + L-Glutamate + Ammonia <=> ADP + Orthophosphate + L-Glutamine (R00253, EC 6.3.1.2). Catalysed by glutamine synthetase: CKY39_00890, glnA (CKY39_11060).
Step 2: L-Glutamine => Carbamoyl phosphate. 2 ATP + L-Glutamine + HCO3- + H2O <=> 2 ADP + Orthophosphate + L-Glutamate + Carbamoyl phosphate (R00575, EC 6.3.5.5). Catalysed by carbamoyl-phosphate synthase large subunit: carB (CKY39_16445); carbamoyl-phosphate synthase small subunit: CKY39_16440.
Step 3: Carbamoyl phosphate => L-Citrulline. Reaction R01398 (argF), as in step 1 of module M00844.
Step 4: L-Citrulline => N-(L-Arginino)succinate. Reaction R01954 (CKY39_24660), as in step 2 of module M00844.
Step 5: N-(L-Arginino)succinate => L-Arginine. Reaction R01086 (argH), as in step 3 of module M00844.
Step 6: L-Arginine => CO2 + Ammonia. Reaction R13308. No gene is listed for this step.

## Further reactions
- N-Acetyl-L-citrulline => L-Citrulline. N-Acetyl-L-citrulline + H2O <=> Acetate + L-Citrulline (R09107, EC 3.5.1.16). Catalysed by acetylornithine deacetylase: argE.
- L-Arginine => L-Ornithine + Urea. L-Arginine + H2O <=> L-Ornithine + Urea (R00551, EC 3.5.3.1). Catalysed by arginase: rocF (CKY39_29725).
- L-Glutamate <=> Ammonia. L-Glutamate + NAD+ + H2O <=> 2-Oxoglutarate + Ammonia + NADH + H+ (R00243, EC 1.4.1.3). Catalysed by glutamate dehydrogenase (NAD(P)+): CKY39_29735.
- L-Glutamate <=> Ammonia. L-Glutamate + NADP+ + H2O <=> 2-Oxoglutarate + Ammonia + NADPH + H+ (R00248, EC 1.4.1.3, 1.4.1.4). Catalysed by glutamate dehydrogenase (NAD(P)+): CKY39_29735; glutamate dehydrogenase (NADP+): CKY39_11395.
- L-Glutamine => Ammonia. L-Glutamine + H2O <=> L-Glutamate + Ammonia (R00256, EC 3.5.1.2, 3.5.1.38, 6.3.5.5). Catalysed by glutaminase: CKY39_00790; carbamoyl-phosphate synthase large subunit: carB; carbamoyl-phosphate synthase small subunit: CKY39_16440; glutamin-(asparagin-)ase: CKY39_29475.
- Urea => Ammonia + HCO3-. Urea + 2 H2O <=> HCO3- + 2 Ammonia (R13420, EC 3.5.1.5). Catalysed by urease subunit alpha: ureC (CKY39_06875); urease subunit beta: CKY39_06880; urease subunit gamma: CKY39_06890.
- 2-Oxoglutarate => L-Glutamate. L-Alanine + 2-Oxoglutarate <=> Pyruvate + L-Glutamate (R00258, EC 2.6.1.2). Catalysed by alanine-synthesizing transaminase: CKY39_12695.
- 2-Oxoglutarate => L-Glutamate. L-Aspartate + 2-Oxoglutarate <=> Oxaloacetate + L-Glutamate (R00355, EC 2.6.1.1). Catalysed by aspartate aminotransferase: CKY39_01775, CKY39_10345, CKY39_21670.

## Compounds on the reference map, across all species
CO2; Ammonia; L-Glutamate; 2-Oxoglutarate; L-Aspartate; L-Arginine; L-Glutamine; L-Ornithine; Urea; Fumarate; Carbamoyl phosphate; HCO3-; L-Citrulline; N-Acetylornithine; N-Acetyl-L-glutamate; Urea-1-carboxylate; N-Acetyl-L-glutamate 5-semialdehyde; N-(L-Arginino)succinate; N-Acetyl-L-glutamate 5-phosphate; N-Acetyl-L-citrulline; LysW-L-glutamate; LysW-L-glutamyl 5-phosphate; LysW-L-glutamate 5-semialdehyde; LysW-L-ornithine

## Modules complete in this genome
- Ornithine biosynthesis, glutamate => ornithine (M00028)
- Arginine biosynthesis, ornithine => arginine (M00844)

## Related pathways
- Citrate cycle (TCA cycle); Pyrimidine metabolism; Alanine, aspartate and glutamate metabolism; Arginine and proline metabolism; D-Amino acid metabolism; Nitrogen metabolism
